(R)-pantothenate biosynthesis in Liquorilactobacillus capillatus DSM 19910

Class: Cofactor biosynthesis. Proteins placed by automatic annotation (unreviewed entries).

Sub-pathway: (R)-pantoate from 3-methyl-2-oxobutanoate
Step 2 of 2: 2-dehydropantoate 2-reductase (EC 1.1.1.169). Genes: FC81_GL001931 (A0A0R1LY76), FC81_GL001932 (A0A0R1LYD6)
  (R)-pantoate + NADP(+) = 2-dehydropantoate + NADPH + H(+) [RHEA:16233]
